Carbohydrate metabolism > nucleotide sugar biosynthesis > UDP-N-acetylglucosamine biosynthesis > de novo biosynthesis > glucosamine 6-phosphate N-acetyltransferase
Coffea canephora, MapMan bin assignment (PLAZA 5.0)

Identifier: 3.13.9.1.2
Parent bin: Carbohydrate metabolism > nucleotide sugar biosynthesis > UDP-N-acetylglucosamine biosynthesis > de novo biosynthesis

Genes assigned to this bin (1):
- Cc03_g11090
